Nicotinate and nicotinamide metabolism - Pyrobaculum arsenaticum
KEGG pathway pas00760
Organism: Pyrobaculum arsenaticum (Prokaryotes > Archaea > Thermoproteota > Pyrobaculum)
The steps and any description are KEGG's general ones. This genome's genes are matched to them by orthology.
Class: Metabolism > Metabolism of cofactors and vitamins

Reactions
Nicotinate D-ribonucleotide <=> Deamino-NAD+. ATP + Nicotinate D-ribonucleotide <=> Diphosphate + Deamino-NAD+ (R03005, EC 2.7.7.1). Catalysed by nicotinamide-nucleotide adenylyltransferase: Pars_0405, Pars_1824.
Deamino-NAD+ => NAD+. ATP + Deamino-NAD+ + Ammonia <=> AMP + Diphosphate + NAD+ (R00189, EC 6.3.1.5). Catalysed by NAD+ synthase: Pars_0310, Pars_1020.
Nicotinate D-ribonucleotide <=> Nicotinate. Nicotinate D-ribonucleotide + Diphosphate + ADP + Orthophosphate <=> Nicotinate + 5-Phospho-alpha-D-ribose 1-diphosphate + ATP + H2O + H+ (R01724, EC 6.3.4.21). Catalysed by nicotinate phosphoribosyltransferase: Pars_1356.
Nicotinate D-ribonucleotide => Nicotinate D-ribonucleoside. Nicotinate D-ribonucleotide + H2O <=> Nicotinate D-ribonucleoside + Orthophosphate (R03346, EC 3.1.3.5). Catalysed by 5'/3'-nucleotidase: Pars_0988, Pars_1952.
Nicotinamide D-ribonucleotide <=> NAD+. ATP + Nicotinamide D-ribonucleotide <=> Diphosphate + NAD+ (R00137, EC 2.7.7.1). Catalysed by nicotinamide-nucleotide adenylyltransferase: Pars_0405, Pars_1824.
NAD+ => NADP+. ATP + NAD+ <=> ADP + NADP+ (R00104, EC 2.7.1.23). Catalysed by NAD+ kinase: Pars_2286.
NAD+ => Nicotinamide. NAD+ + Histone N6-acetyl-L-lysine + H2O <=> Nicotinamide + Histone-L-lysine + O-Acetyl-ADP-ribose + H+ (R10633, EC 2.3.1.286). Catalysed by NAD-dependent protein deacetylase/lipoamidase: Pars_1330, Pars_1959.
NAD+ => Nicotinamide. NAD+ + Protein N6-acetyl-L-lysine + H2O <=> Nicotinamide + Protein lysine + O-Acetyl-ADP-ribose + H+ (R10634, EC 2.3.1.286). Catalysed by NAD-dependent protein deacetylase/lipoamidase: Pars_1330, Pars_1959.
Nicotinamide D-ribonucleotide => Nicotinamide-beta-riboside. Nicotinamide D-ribonucleotide + H2O <=> Nicotinamide-beta-riboside + Orthophosphate (R02323, EC 3.1.3.5). Catalysed by 5'/3'-nucleotidase: Pars_0988, Pars_1952.
